Methylerythritol phosphate pathway

Organism: Humulus lupulus var. lupulus
Source: Plant Reactome R-HLP-1119464; GO: isopentenyl diphosphate biosynthetic process, methylerythritol phosphate pathway (GO:0019288)

Inferred computationally, by protein orthology, from the curated rice pathway; names of forms and residue numbers follow that pathway's proteins.

Parent pathway: Cofactor biosyntheses

Steps, following the curated links (steps without a link are placed after those that make their inputs):

Step 1: 1-deoxy-D-xylulose-5-phosphate synthase
Reaction: GA3P + PYR -> 1-deoxy-D-xylulose 5-phosphate + CO2
Compartment: plastid stroma
Catalyst: Homologues of transketolase (LOC_OS05G33840.1), 1-deoxy-D-xylulose-5-phosphate synthase activity (EC 2.2.1.7)
Where:
  GA3P = D-glyceraldehyde 3-phosphate(2-)
  PYR = pyruvate
  Homologues of transketolase (LOC_OS05G33840.1) = any of HUMLU_pri_002303F.g16.t1, HUMLU_pri_000003F.g120.t1

Step 2: 2-C-methyl-D-erythritol-4-phosphate+NADP+->1-deoxy-D-xylulose 5-phosphate+NADPH
Reaction: 1-deoxy-D-xylulose 5-phosphate + NADPH -> 2-C-methyl-D-erythritol-4-phosphate + NADP+
Compartment: plastid stroma
Catalyst: Homologues of 1-deoxy-D-xylulose 5-phosphate reductoisomerase (LOC_OS01G01710.1), 1-deoxy-D-xylulose-5-phosphate reductoisomerase activity (EC 1.1.1.267)
Where:
  2-C-methyl-D-erythritol-4-phosphate = 2-C-methyl-D-erythritol 4-(dihydrogen phosphate)
  Homologues of 1-deoxy-D-xylulose 5-phosphate reductoisomerase (LOC_OS01G01710.1) = any of HUMLU_pri_000825F.g9.t1, HUMLU_pri_007147F.g3.t1
Follows, from another pathway: 1-deoxy-D-xylulose-5-phosphate synthase (in Pyridoxal 5'-phosphate biosynthesis)
Next: step 3

Step 3: 2-C-methyl-D-erythritol 4-phosphate cytidylyltransferase
Reaction: 2-C-methyl-D-erythritol-4-phosphate + CTP -> 4-(cytidine 5'-diphospho)-2-C-methyl-D-erythritol + PPi
Compartment: plastid stroma
Catalyst: HUMLU_pri_002759F.g2.t1, 2-C-methyl-D-erythritol 4-phosphate cytidylyltransferase activity (EC 2.7.7.60)
Where:
  4-(cytidine 5'-diphospho)-2-C-methyl-D-erythritol = 4-CDP-2-C-methyl-D-erythritol
Next: step 4

Step 4: 4-(cytidine 5'-diphospho)-2-C-methyl-D-erythritol kinase
Reaction: 4-(cytidine 5'-diphospho)-2-C-methyl-D-erythritol + ATP -> 2-phospho-4-(cytidine 5'-diphospho)-2-C-methyl-D-erythritol + ADP
Compartment: plastid stroma
Catalyst: HUMLU_pri_005048F.g3.t5, 4-(cytidine 5'-diphospho)-2-C-methyl-D-erythritol kinase activity (EC 2.7.1.148)
Where:
  2-phospho-4-(cytidine 5'-diphospho)-2-C-methyl-D-erythritol = 4-CDP-2-C-methyl-D-erythritol 2-phosphate
Next: step 5

Step 5: 2-C-methyl-D-erythritol 2,4-cyclodiphosphate synthase
Reaction: 2-phospho-4-(cytidine 5'-diphospho)-2-C-methyl-D-erythritol -> 2-C-methyl-D-erythritol-2,4-cyclodiphosphate + cytidine 5'-monophosphate
Compartment: plastid stroma
Catalyst: 2-C-methyl-D-erythritol 2,4-cyclodiphosphate synthase., 2-C-methyl-D-erythritol 2,4-cyclodiphosphate synthase activity (EC 4.6.1.12)
Where:
  2-C-methyl-D-erythritol-2,4-cyclodiphosphate = 2-C-methyl-D-erythritol 2,4-cyclic diphosphate
  2-C-methyl-D-erythritol 2,4-cyclodiphosphate synthase. = any of Homologues of 2-C-methyl-D-erythritol 2,4-cyclodiphosphate synthase (LOC_OS02G45660.1), Homologues of eukaryotic aspartyl protease domain containing protein (LOC_OS07G40260.1)
  Homologues of 2-C-methyl-D-erythritol 2,4-cyclodiphosphate synthase (LOC_OS02G45660.1) = any of HUMLU_pri_001734F.g48.t2, HUMLU_pri_003317F.g29.t1
  Homologues of eukaryotic aspartyl protease domain containing protein (LOC_OS07G40260.1) = any of HUMLU_pri_000445F.g1.t1, HUMLU_pri_000064F.g58.t1
Next: step 6

Step 6: 1-hydroxy-2-methyl-2-(E)-butenyl 4-diphosphate+H2O+a protein disulfide->2-C-methyl-D-erythritol-2,4-cyclodiphosphate+a protein dithiol
Reaction: 2-C-methyl-D-erythritol-2,4-cyclodiphosphate + a protein dithiol -> 1-hydroxy-2-methyl-2-(E)-butenyl 4-diphosphate + a protein disulfide + H2O
Compartment: plastid stroma
Catalyst: HUMLU_pri_002966F.g9.t1, oxidoreductase activity, acting on CH or CH2 groups, disulfide as acceptor (EC 1.17.4)
Where:
  a protein dithiol = protein dithiol
  1-hydroxy-2-methyl-2-(E)-butenyl 4-diphosphate = (2E)-4-hydroxy-3-methylbut-2-en-1-yl diphosphate
  a protein disulfide = protein disulfide

Step 7: 1-hydroxy-2-methyl-2-(E)-butenyl 4-diphosphate+NAD(P)H+H+->dimethylallyl-PP+NAD(P)++H2O
Reaction: 1-hydroxy-2-methyl-2-(E)-butenyl 4-diphosphate + NAD(P)H + H+ -> DMAPP + NAD(P)+ + H2O
Compartment: plastid stroma
Catalyst: HUMLU_pri_001962F.g19.t1, 4-hydroxy-3-methylbut-2-enyl diphosphate reductase activity (EC 1.17.7.4)
Where:
  NAD(P)H = any of NADH, NADPH
  DMAPP = prenyl diphosphate
  NAD(P)+ = any of NAD+, NADP+

Step 8: 1-hydroxy-2-methyl-2-(E)-butenyl 4-diphosphate+NAD(P)H+H+->delta3-isopentenyl-PP+NAD(P)++H2O
Reaction: 1-hydroxy-2-methyl-2-(E)-butenyl 4-diphosphate + NAD(P)H + H+ -> IPPP + H2O + NAD(P)+
Compartment: plastid stroma
Catalyst: HUMLU_pri_001962F.g19.t1, 4-hydroxy-3-methylbut-2-enyl diphosphate reductase activity (EC 1.17.7.4)
Where:
  IPPP = isopentenyl diphosphate(3-)

Members (12): HUMLU_pri_000003F.g120.t1, HUMLU_pri_000064F.g58.t1, HUMLU_pri_000445F.g1.t1, HUMLU_pri_000825F.g9.t1, HUMLU_pri_001734F.g48.t2, HUMLU_pri_001962F.g19.t1, HUMLU_pri_002303F.g16.t1, HUMLU_pri_002759F.g2.t1, HUMLU_pri_002966F.g9.t1, HUMLU_pri_003317F.g29.t1, HUMLU_pri_005048F.g3.t5, HUMLU_pri_007147F.g3.t1